Gluconeogenesis in Acinetobacter bereziniae LMG 1003 = CIP 70.12

Class: Carbohydrate biosynthesis. Proteins placed by automatic annotation (unreviewed entries).

Member: phosphoenolpyruvate carboxykinase (GTP) (EC 4.1.1.32). Genes: pckG (F938_01465, N9EWP4)
  oxaloacetate + GTP = phosphoenolpyruvate + GDP + CO2 [RHEA:10388]
Member: pyruvate, water dikinase (EC 2.7.9.2). Genes: F938_02514 (N9DBA3)
  pyruvate + ATP + H2O = phosphoenolpyruvate + AMP + phosphate + 2 H(+) [RHEA:11364]
Member: glucose-6-phosphate isomerase (EC 5.3.1.9). Genes: pgi (F938_04082, N9ECA2)
  alpha-D-glucose 6-phosphate = beta-D-fructose 6-phosphate [RHEA:11816]
Member: triose-phosphate isomerase (EC 5.3.1.1). Genes: tpiA (F938_04540, N9CUT0)
  D-glyceraldehyde 3-phosphate = dihydroxyacetone phosphate [RHEA:18585]
